Gut microbiome atlas model msp_0339: Reactions with no subsystem (part 1 of 3)
Organism: unclassified Prevotella (metagenomic species pangenome msp_0339)
514 reactions.

- 2 Melitose <-> Sucrose + 1F-alpha-D-Galactosylraffinose in the cytosol. Raffinose:raffinose alpha-D-galactosyltransferase (EC 2.4.1.166), no gene assigned.
- NADH + H+ + CoA-disulfide -> NAD + 2 CoA in the cytosol. CoA:NAD+ oxidoreductase (EC 1.8.1.14), no gene assigned.
- Phosphate + PPi -> H2O + Triphosphate in the cytosol. Triphosphate phosphohydrolase (EC 3.6.1.25, 3.6.1.1), no gene assigned.
- ADP + H+ + Triphosphate -> ATP + PPi in the cytosol. ATP:polyphosphate phosphotransferase (EC 2.7.4.1), no gene assigned.
- AMP + H+ + Triphosphate <-> ADP + PPi in the cytosol. adenylate kinase (Inorganic triphosphate) (EC 2.7.4.3), no gene assigned.
- NH3 + S-Inosyl-L-homocysteine -> H2O + S-Adenosyl-homocysteine + H+ in the cytosol. S-Adenosyl-L-homocysteine aminohydrolase (EC 3.5.4.28), no gene assigned.
- S-Adenosyl-L-methionine + Cobalt-precorrin 2 <-> S-Adenosyl-homocysteine + H+ + Cobalt-precorrin 3 in the cytosol. S-adenosyl-L-methionine:cobalt-factor-II C20-methyltransferase (EC 2.1.1.151), no gene assigned.
- 2 S-Adenosyl-L-methionine + UroporphyrinogenIII <-> 2 S-Adenosyl-homocysteine + 4 H+ + Sirohydrochlorin in the cytosol. uroporphyrinogen methyltransferase (EC 2.1.1.107), no gene assigned.
- Fe2+ + Sirohydrochlorin <-> 2 H+ + Siroheme in the cytosol. sirohydrochlorin ferrochelatase, no gene assigned.
- 54.613 H2O + 59.98 ATP + 0.001787 NAD + 4.5e-05 NADH + 0.000335 NADPH + 0.000112 NADP + 0.000168 CoA + 0.01128 NH3 + 0.000223 FAD + 0.000223 Pyridoxal phosphate + 0.000223 S-Adenosyl-L-methionine + 0.000279 Acetyl-CoA + 0.2557 L-Glutamate + 0.000223 Heme + 0.003008 Mn2+ + 0.5953 Glycine + 0.003008 Zn2+ + 0.4991 L-Alanine + 0.2091 GTP + 0.3334 L-Lysine + 0.2342 L-Aspartate + 0.000223 GSH + 0.00376 Sulfate + 0.2874 L-Arginine + 0.1298 CTP + 0.2557 L-Glutamine + 0.2097 L-Serine + 0.000223 TPP + 0.003008 Cu2+ + 0.1493 L-Methionine + 0.1401 UTP + 0.004512 Ca2+ + 0.05523 L-Tryptophan + 0.18 L-Phenylalanine + 0.134 L-Tyrosine + 3.1e-05 Malonyl-CoA + 9.8e-05 Succinyl-CoA + 0.08899 L-Cysteine + 0.000223 Tetrahydrofolate + 0.004512 Cl- + 0.4378 L-Leucine + 0.02481 dATP + 0.03327 Putrescine + 0.0921 L-Histidine + 0.000223 5-10-Methylenetetrahydrofolate + 0.2148 L-Proline + 0.2342 L-Asparagine + 0.003008 Co2+ + 0.4119 L-Valine + 0.2465 L-Threonine + 0.000223 10-Formyltetrahydrofolate + 0.000223 Chorismate + 0.000223 Riboflavin + 0.02561 dGTP + 0.007519 Mg + 0.006744 Spermidine + 0.2823 L-Isoleucine + 0.000223 5-Methyltetrahydrofolate + 0.02561 dCTP + 0.02481 TTP + 0.000223 Siroheme + 5.5e-05 Bactoprenyl diphosphate + 0.006767 Fe2+ + 0.006767 fe3 + 0.001345 two linked disacharide tripeptide murein units (uncrosslinked, middle of chain) + 0.000605 two disacharide linked murein units, tripeptide crosslinked tetrapeptide (A2pm->D-ala) (middle of chain) + 0.005381 two linked disacharide tetrapeptide murein units (uncrosslinked, middle of chain) + 0.005448 two disacharide linked murein units, tetrapeptide corsslinked tetrapeptide (A2pm->D-ala) (middle of chain) + 0.000673 three disacharide linked murein units (tetrapeptide crosslinked tetrapeptide (A2pm->D-ala) & tetrapeptide corsslinked tetrapeptide (A2pm->D-ala)) (middle of chain) -> 59.81 ADP + 58.8062 Phosphate + 0.7498 PPi + 59.81 H+ + Biomass in the cytosol. Biomass_Bacteria, no gene assigned.
- H2O + Acetamide -> NH3 + Acetate in the cytosol. Acetamide amidohydrolase (EC 3.5.1.4), no gene assigned.
- CoA + 2-Amino-acetoacetate -> Acetyl-CoA + Glycine in the cytosol. Acetyl-CoA:glycine C-acetyltransferase (EC 2.3.1.29), no gene assigned.
- Acetyl-CoA + Maltose -> CoA + Acetyl-maltose in the cytosol. Acetyl-CoA:maltose O-acetyltransferase (EC 2.3.1.79), no gene assigned.
- Acetyl-CoA + Bekanamycin -> CoA + H+ + N6'-Acetylkanamycin-B in the cytosol. Acetyl-CoA:kanamycin-B N6'-acetyltransferase (EC 2.3.1.82), no gene assigned.
- Acetyl-CoA + Chloramphenicol -> CoA + Chloramphenicol 3-acetate in the cytosol. Acetyl-CoA:chloramphenicol O3-acetyltransferase (EC 2.3.1.28), no gene assigned.
- Acetyl-CoA + beta-D-Galactoside -> CoA + 6-Acetyl-beta-D-galactoside in the cytosol. Acyl-CoA:beta-D-galactoside 6-acetyltransferase (EC 2.3.1.18), no gene assigned.
- Acetyl-CoA + Heparan sulfate alpha-D-glucosaminide <-> CoA + Heparan sulfate N-acetyl-alpha-D-glucosaminide in the cytosol. Acetyl-CoA:heparan-alpha-D-glucosaminide N-acetyltransferase (EC 2.3.1.78), no gene assigned.
- Acetyl-CoA + D-Glucose -> CoA + 6-Acetyl-D-glucose in the cytosol. D-glucose O-acetyltransferase (EC 2.3.1.79), no gene assigned.
- Acetyl-CoA + Spermidine -> CoA + H+ + N8-Acetylspermidine in the cytosol. Spermidine acetyltransferase (N8) (EC 2.3.1.57), no gene assigned.
- 2 Acetyl-CoA + Spermine -> 2 CoA + 2 H+ + N1,N12-Diacetylspermine in the cytosol. Spermidine acetyltransferase (spermine) (EC 2.3.1.57), no gene assigned.
- Acetyl-CoA + Histone-L-lysine -> CoA + Acetylhistone in the cytosol. Acetyl-CoA:histone acetyltransferase (EC 2.3.1.48), no gene assigned.
- Acetyl-CoA + Phosphinothricin <-> CoA + N-Acetylphinothricin in the cytosol. acetyl-CoA:phosphinothricin N-acetyltransferase (EC 2.3.1.183), no gene assigned.
- H2O + Glycodeoxycholate <-> Glycine + Deoxycholate in the cytosol. Glycodeoxycholate amidohydrolase (EC 3.5.1.24), no gene assigned.
- Glycine + H+ + L-Cysteine + D-Xylulose5-phosphate + O-Acetyl-L-homoserine -> 3 H2O + CO2 + NH3 + Pyruvate + Acetate + GABA + 4-Methyl-5--2-phosphoethyl-thiazole in the cytosol. thiazole phosphate synthesis (xylulose 5-phosphate), yeast-specific, no gene assigned.
- H2O + Cystathionine <-> NH3 + Pyruvate + Homocysteine in the cytosol. Cystathionine L-homocysteine-lyase (deaminating) (EC 4.4.1.8), no gene assigned.
- TPP + ALCTT <-> Pyruvate + 2-Hydroxyethyl-ThPP in the cytosol. 2-Acetolactate pyruvate-lyase (carboxylating) (EC 2.2.1.6), no gene assigned.
- CoA + Pyruvate + Oxidizedferredoxin -> CO2 + Acetyl-CoA + H+ + Reducedferredoxin in the cytosol. rxn05938 (EC 1.2.7.1), no gene assigned.
- 2 L-Glutamate + Oxidizedferredoxin <-> 2-Oxoglutarate + L-Glutamine + 2 H+ + Reducedferredoxin in the cytosol. L-Glutamate:ferredoxin oxidoreductase (transaminating) (EC 1.4.7.1), no gene assigned.
- 2-Oxoglutarate + 4-Hydroxy-L-glutamate <-> L-Glutamate + 4-Hydroxy-2-oxoglutarate in the cytosol. 4-Hydroxy-L-glutamate:2-oxoglutarate aminotransferase (EC 2.6.1.23, 2.6.1.1), no gene assigned.
- ATP + L-Glutamate + 10-Formyltetrahydrofolate -> ADP + Phosphate + H+ + 10-Formyl-THF-L-glutamate in the cytosol. 10-Formyltetrahydrofolate:L-glutamate ligase (ADP-forming) (EC 6.3.2.12, 6.3.2.17), no gene assigned.
- ATP + L-Glutamate + 10-Formyl-THF-L-glutamate -> ADP + Phosphate + H+ + 10-Formyl-THF-polyglutamate in the cytosol. 10-Formyltetrahydrofolyl L-glutamate:L-glutamate gamma-ligase (EC 6.3.2.17), no gene assigned.
- L-Glutamate + Aromatic oxo acid -> 2-Oxoglutarate + 3 H+ + Aromatic amino acid in the cytosol. Aromatic-amino-acid:2-oxoglutarate aminotransferase (EC 2.6.1.57), no gene assigned.
- NADPH + CO2 + 2-Oxoglutarate -> NADP + 2 H+ + Oxalosuccinate in the cytosol. Oxalosuccinate:NADP+ oxidoreductase (decarboxylating) (EC 1.1.1.42), no gene assigned.
- CO2 + H+ + Succinyl-CoA + Reducedferredoxin <-> CoA + 2-Oxoglutarate + Oxidizedferredoxin in the cytosol. 2-oxoglutarate synthase (rev) (EC 1.2.7.3), no gene assigned.
- NADH + 2-Oxoglutarate + H+ -> NAD + 2-Hydroxyglutarate in the cytosol. rxn11732 (EC 1.1.1.95), no gene assigned.
- 2 Oxidizedferredoxin + H2 -> 2 H+ + 2 Reducedferredoxin in the cytosol. Reduced ferredoxin:H+ oxidoreductase (EC 1.12.7.2), no gene assigned.
- NADP + H+ + Reducedferredoxin <-> NADPH + Oxidizedferredoxin in the cytosol. Ferredoxin:NADP+ oxidoreductase (EC 1.18.1.2), no gene assigned.
- CoA + 2-Oxobutyrate + Oxidizedferredoxin <-> CO2 + H+ + Propionyl-CoA + Reducedferredoxin in the cytosol. 2-oxobutanoate:ferredoxin 2-oxidoreductase (CoA-propionylating) (EC 1.2.7.1, 1.2.7.2), no gene assigned.
- Pyruvate + H+ + Protein N-pros-phosphohistidine -> Phosphoenolpyruvate + Protein histidine in the cytosol. Phosphoenolpyruvate:protein-L-histidine N-pros-phosphotransferase (EC 2.7.3.9), no gene assigned.
- Phosphoenolpyruvate + CDP -> Pyruvate + CTP in the cytosol. CTP:pyruvate O2-phosphotransferase (EC 2.7.1.40), no gene assigned.
- CoA + Pyruvate + FMN + H+ -> CO2 + Acetyl-CoA + FMNH2 in the cytosol. PDH2 (EC 1.2.7.1), no gene assigned.
- 5-10-Methylenetetrahydrofolate + dUMP + FMNH2 <-> FMN + Tetrahydrofolate + dTMP in the cytosol. TMDSf (EC 2.1.1.45), no gene assigned.
- NAD + Tetrahydrofolate -> NADH + 3 H+ + Folate in the cytosol. 5,6,7,8-Tetrahydrofolate:NAD+ oxidoreductase (EC 1.5.1.3), no gene assigned.
- NADP + Tetrahydrofolate -> NADPH + 3 H+ + Folate in the cytosol. 5,6,7,8-Tetrahydrofolate:NADP+ oxidoreductase (EC 1.5.1.3), no gene assigned.
- Tetrahydrofolate + S-aminomethyldihydrolipoamide <-> NH3 + 5-10-Methylenetetrahydrofolate + Dihydrolipoamide in the cytosol. glycine-cleavage system (lipoamide) irreversible, mitochondrial (EC 2.1.2.10), no gene assigned.
- 5-10-Methylenetetrahydrofolate + FADH2 <-> FAD + 5-Methyltetrahydrofolate in the cytosol. 5-Methyltetrahyfrofolate:(acceptor) oxidoreductase (EC 1.5.1.20, 1.7.99.5), no gene assigned.
- NAD + Dihydrolipoamide <-> NADH + H+ + Lipoamide in the cytosol. Dihydrolipoamide:NAD+ oxidoreductase (EC 1.8.1.4), no gene assigned.
- Glutaryl-CoA + Dihydrolipoamide <-> CoA + S-Glutaryldihydrolipoamide in the cytosol. Glutaryl-CoA:dihydrolipoamide S-succinyltransferase (EC 2.3.1.61), no gene assigned.
- 4-oxalcitromalate <-> Pyruvate + Oxaloacetate in the cytosol. 4-oxalcitromalate aldolase (EC 4.1.3.17), no gene assigned.
- Pyruvate + dCTP <-> Phosphoenolpyruvate + dCDP in the cytosol. rxn90004 (EC 2.7.1.40), no gene assigned.
- UDP + Phosphoenolpyruvate -> Pyruvate + UTP in the cytosol. UTP:pyruvate O2-phosphotransferase (EC 2.7.1.40), no gene assigned.
- Pyruvate + TTP <-> Phosphoenolpyruvate + dTDP in the cytosol. rxn90005 (EC 2.7.1.40), no gene assigned.
- Phosphoenolpyruvate + IDP -> Pyruvate + ITP in the cytosol. ITP:pyruvate O2-phosphotransferase (EC 2.7.1.40), no gene assigned.
- ITP + D-fructose-6-phosphate -> IDP + D-fructose-1,6-bisphosphate in the cytosol. ITP:D-fructose-6-phosphate 1-phosphotransferase (EC 2.7.1.11), no gene assigned.
- AMP + ITP <-> ADP + IDP in the cytosol. adentylate kinase (ITP) (EC 2.7.4.3), no gene assigned.
- ITP + Sedoheptulose7-phosphate -> IDP + Sedoheptulose 1,7-bisphosphate in the cytosol. ITP:Sedoheptulose 7-phosphate 1-phosphotransferase (EC 2.7.1.11), no gene assigned.
- UTP + D-fructose-6-phosphate -> UDP + D-fructose-1,6-bisphosphate in the cytosol. UTP:D-fructose-6-phosphate 1-phosphotransferase (EC 2.7.1.11), no gene assigned.
- UTP + Sedoheptulose7-phosphate -> UDP + Sedoheptulose 1,7-bisphosphate in the cytosol. UTP:Sedoheptulose 7-phosphate 1-phosphotransferase (EC 2.7.1.11), no gene assigned.
- UTP + N-Acetyl-D-glucosamine1-phosphate <-> PPi + UDP-N-acetyl-D-galactosamine in the cytosol. UDP-N-acetylglucosamine diphosphorylase (EC 2.7.7.23), no gene assigned.
- UDP-N-acetyl-D-galactosamine + D-Glucuronyl-N-acetyl-1,3-beta-D-galactosaminylproteoglycan <-> UDP + N-Acetyl-beta-D-galactosaminyl-1,4-beta-D-glucuronyl-N-acetyl-1,3- beta-D-galactosaminylproteoglycan in the cytosol. UDP-N-acetyl-D-galactosamine:D-glucuronyl-N-acetyl-1,3-beta-D- (EC 2.4.1.175), no gene assigned.
- H2O + UDP-N-acetyl-D-galactosamine -> UMP + N-Acetyl-D-galactosamine 1-phosphate in the cytosol. UDP-N-acetyl-D-galactosamine pyrophosphohydrolase (periplasm) (EC 3.6.1.45), no gene assigned.
- Undecaprenylphosphate + UDP-N-acetylmuramoyl-L-alanyl-D-glutamyl-L-lysyl-D-alanyl-D-alanine <-> UMP + N-acetylmuramoyl-L-alanyl-D-glutamyl-L-lysyl-D-alanyl-D-alanine-diphosphoundecaprenol in the cytosol. UDPMurAc(oyl-L-Ala-D-gamma-Glu-L-Lys-D-Ala-D-Ala):undecaprenyl- (EC 2.7.8.13), no gene assigned.
- UDP-N-acetylglucosamine + N-acetylmuramoyl-L-alanyl-D-glutamyl-L-lysyl-D-alanyl-D-alanine-diphosphoundecaprenol <-> UDP + Undecaprenyl-diphospho-N-acetylmuramoyl-(N-acetylglucosamine)-L-alanyl-D-glutamyl-L-lysyl-D-alanyl-D-alanine in the cytosol. UDP-N-acetylglucosamine-N-acetylmuramyl-(pentapeptide)pyrophosphoryl-undecaprenol N-acetylglucosamine transferase (EC 2.4.1.227), no gene assigned.
- ATP + NH3 + Undecaprenyl-diphospho-N-acetylmuramoyl-(N-acetylglucosamine)-L-alanyl-D-glutamyl-L-lysyl-D-alanyl-D-alanine -> ADP + Phosphate + H+ + Undecaprenyl-diphospho-N-acetylmuramoyl-(N-acetylglucosamine)-L-alanyl-D-glutaminyl-L-lysyl-D-alanyl-D-alanine in the cytosol. Undecaprenyl-diphospho-N-acetylmuramoyl-(N-acetylglucosamine)- (EC 6.3.1.2), no gene assigned.
- Undecaprenyl-diphospho-N-acetylmuramoyl-(N-acetylglucosamine)-L-alanyl-D-glutaminyl-L-lysyl-D-alanyl-D-alanine + 5 Glycyl-tRNA(Gly) -> 5 H+ + Undecaprenyl-diphospho-N-acetylmuramoyl-(N-acetylglucosamine)-L- alanyl-D-glutaminyl-L-lysyl-(glycyl)5-D-alanyl-D-alanine + 5 tRNA(Gly) in the cytosol. L-Alanyl-tRNA:UDP-N-acetylmuramoyl-L-alanyl-D-glutamyl-L-lysyl-D- (EC 2.3.2.10), no gene assigned.
- 4 H+ + Undecaprenyl-diphospho-N-acetylmuramoyl-(N-acetylglucosamine)-L- alanyl-D-isoglutaminyl-L-lysyl-(glycyl)5-D-alanyl-D-alanine + 5 tRNA(Gly) -> Undecaprenyl-diphospho-N-acetylmuramoyl-(N-acetylglucosamine)-L-alanyl-D-isoglutaminyl-L-lysyl-D-alanyl-D-alanine + 5 Glycyl-tRNA(Gly) in the cytosol. L-Alanyl-tRNA:UDP-N-acetylmuramoyl-L-alanyl-D-glutamyl-L-lysyl-D- (EC 2.3.2.10), no gene assigned.
- Undecaprenyl-diphospho-N-acetylmuramoyl-(N-acetylglucosamine)-L-alanyl-D-glutaminyl-meso-2,6-diaminopimeloyl-D-alanyl-D-alanine + 5 Glycyl-tRNA(Gly) -> 5 H+ + Undecaprenyl-diphospho-N-acetylmuramoyl-(N-acetylglucosamine)-L- alanyl-D-glutaminyl-meso-2,6-diaminopimeloyl-(glycyl)5-D-alanyl-D- alanine + 5 tRNA(Gly) in the cytosol. L-Alanyl-tRNA:UDP-N-acetylmuramoyl-L-alanyl-D-glutamyl-L-lysyl-D- (EC 2.3.2.10), no gene assigned.
- H2O + N-Acetyl-D-galactosamine 1-phosphate -> Phosphate + H+ + N-Acetyl-D-chondrosamine in the cytosol. N-acetyl-D-galactosamine 1-phosphatase (periplasm) (EC 3.1.3.10), no gene assigned.
- CTP + D-fructose-6-phosphate -> CDP + D-fructose-1,6-bisphosphate in the cytosol. CTP:D-fructose-6-phosphate 1-phosphotransferase (EC 2.7.1.11), no gene assigned.
- CTP + Sedoheptulose7-phosphate -> CDP + Sedoheptulose 1,7-bisphosphate in the cytosol. CTP:Sedoheptulose 7-phosphate 1-phosphotransferase (EC 2.7.1.11), no gene assigned.
- CTP + N-Acylneuraminate -> PPi + CMP-N-acylneuraminate in the cytosol. CTP:N-acylneuraminate cytidylyltransferase (EC 2.7.7.43), no gene assigned.
- CTP + 1,2-didodecanoyl-sn-glycerol 3-phosphate <-> PPi + CDP-1,2-didodecanoylglycerol in the cytosol. CDP-diacylglycerol synthetase (n-C12:0) (EC 2.7.7.41), no gene assigned.
- Glycerol-3-phosphate + CDP-1,2-didodecanoylglycerol <-> CMP + Phosphatidylglycerophosphate didodecanoyl in the cytosol. Phosphatidylglycerol synthase (n-C12:0) (EC 2.7.8.5), no gene assigned.
- H2O + Phosphatidylglycerophosphate didodecanoyl -> Phosphate + H+ + Phosphatidylglycerol didodecanoyl in the cytosol. phosphatidylglycerol phosphate phosphatase (n-C14:0) (EC 3.1.3.27), no gene assigned.
- L-Serine + CDP-1,2-didodecanoylglycerol -> CMP + H+ + phosphatidylserine didodecanoyl in the cytosol. Phosphatidylserine syntase (n-C12:0) (EC 2.7.8.8), no gene assigned.
- 2 H+ + phosphatidylserine didodecanoyl <-> CO2 + phosphatidylethanolamine didodecanoyl in the cytosol. Phosphatidylserine decarboxylase (n-C12:0) (EC 4.1.1.65), no gene assigned.
- CTP + 1,2-ditetradecanoyl-sn-glycerol 3-phosphate <-> PPi + CDP-1,2-ditetradecanoylglycerol in the cytosol. CDP-diacylglycerol synthetase (n-C14:0) (EC 2.7.7.41), no gene assigned.
- Glycerol-3-phosphate + CDP-1,2-ditetradecanoylglycerol <-> CMP + Phosphatidylglycerophosphate ditetradecanoyl in the cytosol. Phosphatidylglycerol synthase (n-C14:0) (EC 2.7.8.5), no gene assigned.
- H2O + Phosphatidylglycerophosphate ditetradecanoyl -> Phosphate + H+ + Phosphatidylglycerol ditetradecanoyl in the cytosol. phosphatidylglycerol phosphate phosphatase (n-C14:0) (EC 3.1.3.27), no gene assigned.
- L-Serine + CDP-1,2-ditetradecanoylglycerol -> CMP + H+ + phosphatidylserine ditetradecanoyl in the cytosol. Phosphatidylserine syntase (n-C14:0) (EC 2.7.8.8), no gene assigned.
- 2 H+ + phosphatidylserine ditetradecanoyl <-> CO2 + phosphatidylethanolamine ditetradecanoyl in the cytosol. Phosphatidylserine decarboxylase (n-C14:0) (EC 4.1.1.65), no gene assigned.
- CTP + 1,2-ditetradec-7-enoyl-sn-glycerol 3-phosphate <-> PPi + CDP-1,2-ditetradec-7-enoylglycerol in the cytosol. CDP-diacylglycerol synthetase (n-C14:1) (EC 2.7.7.41), no gene assigned.
- Glycerol-3-phosphate + CDP-1,2-ditetradec-7-enoylglycerol <-> CMP + Phosphatidylglycerophosphate ditetradec-7-enoyl in the cytosol. Phosphatidylglycerol synthase (n-C14:1) (EC 2.7.8.5), no gene assigned.
- H2O + Phosphatidylglycerophosphate ditetradec-7-enoyl -> Phosphate + H+ + Phosphatidylglycerol ditetradec-7-enoyl in the cytosol. phosphatidylglycerol phosphate phosphatase (n-C14:1) (EC 3.1.3.27), no gene assigned.
- L-Serine + CDP-1,2-ditetradec-7-enoylglycerol -> CMP + H+ + phosphatidylserine ditetradec-7-enoyl in the cytosol. Phosphatidylserine syntase (n-C14:1) (EC 2.7.8.8), no gene assigned.
- 2 H+ + phosphatidylserine ditetradec-7-enoyl <-> CO2 + phosphatidylethanolamine ditetradec-7-enoyl in the cytosol. Phosphatidylserine decarboxylase (n-C14:1) (EC 4.1.1.65), no gene assigned.
- CTP + 1,2-dihexadecanoyl-sn-glycerol 3-phosphate <-> PPi + CDP-1,2-dihexadecanoylglycerol in the cytosol. CDP-diacylglycerol synthetase (n-C16:0) (EC 2.7.7.41), no gene assigned.
- Glycerol-3-phosphate + CDP-1,2-dihexadecanoylglycerol -> CMP + Phosphatidylglycerophosphate dihexadecanoyl in the cytosol. Phosphatidylglycerol synthase (n-C16:0) (EC 2.7.8.5), no gene assigned.
- H2O + Phosphatidylglycerophosphate dihexadecanoyl -> Phosphate + H+ + Phosphatidylglycerol dihexadecanoyl in the cytosol. phosphatidylglycerol phosphate phosphatase (n-C16:0) (EC 3.1.3.27), no gene assigned.
- L-Serine + CDP-1,2-dihexadecanoylglycerol -> CMP + H+ + phosphatidylserine dihexadecanoyl in the cytosol. Phosphatidylserine syntase (n-C16:0) (EC 2.7.8.8), no gene assigned.
- 2 H+ + phosphatidylserine dihexadecanoyl <-> CO2 + phosphatidylethanolamine dihexadecanoyl in the cytosol. Phosphatidylserine decarboxylase (n-C16:0) (EC 4.1.1.65), no gene assigned.
- CTP + 1,2-dihexadec-9-enoyl-sn-glycerol 3-phosphate <-> PPi + CDP-1,2-dihexadec-9-enoylglycerol in the cytosol. CDP-diacylglycerol synthetase (n-C16:1) (EC 2.7.7.41), no gene assigned.
- Glycerol-3-phosphate + CDP-1,2-dihexadec-9-enoylglycerol <-> CMP + Phosphatidylglycerophosphate dihexadec-9-enoyl in the cytosol. Phosphatidylglycerol synthase (n-C16:1) (EC 2.7.8.5), no gene assigned.
- H2O + Phosphatidylglycerophosphate dihexadec-9-enoyl -> Phosphate + H+ + Phosphatidylglycerol dihexadec-9-enoyl in the cytosol. phosphatidylglycerol phosphate phosphatase (n-C16:1) (EC 3.1.3.27), no gene assigned.
- L-Serine + CDP-1,2-dihexadec-9-enoylglycerol -> CMP + H+ + phosphatidylserine dihexadec-9-enoyl in the cytosol. Phosphatidylserine syntase (n-C16:1) (EC 2.7.8.8), no gene assigned.
- 2 H+ + phosphatidylserine dihexadec-9-enoyl <-> CO2 + phosphatidylethanolamine dihexadec-9enoyl in the cytosol. Phosphatidylserine decarboxylase (n-C16:1) (EC 4.1.1.65), no gene assigned.
- CTP + 1,2-dioctadecanoyl-sn-glycerol 3-phosphate <-> PPi + CDP-1,2-dioctadecanoylglycerol in the cytosol. CDP-diacylglycerol synthetase (n-C18:0) (EC 2.7.7.41), no gene assigned.
- Glycerol-3-phosphate + CDP-1,2-dioctadecanoylglycerol <-> CMP + Phosphatidylglycerophosphate dioctadecanoyl in the cytosol. Phosphatidylglycerol synthase (n-C18:0) (EC 2.7.8.5), no gene assigned.
- H2O + Phosphatidylglycerophosphate dioctadecanoyl -> Phosphate + H+ + Phosphatidylglycerol dioctadecanoyl in the cytosol. phosphatidylglycerol phosphate phosphatase (n-C18:0) (EC 3.1.3.27), no gene assigned.
- L-Serine + CDP-1,2-dioctadecanoylglycerol -> CMP + H+ + phosphatidylserine dioctadecanoyl in the cytosol. Phosphatidylserine syntase (n-C18:0) (EC 2.7.8.8), no gene assigned.
- 2 H+ + phosphatidylserine dioctadecanoyl <-> CO2 + phosphatidylethanolamine dioctadecanoyl in the cytosol. Phosphatidylserine decarboxylase (n-C18:0) (EC 4.1.1.65), no gene assigned.
- CTP + 1,2-dioctadec-11-enoyl-sn-glycerol 3-phosphate <-> PPi + CDP-1,2-dioctadec-11-enoylglycerol in the cytosol. CDP-diacylglycerol synthetase (n-C18:1) (EC 2.7.7.41), no gene assigned.
- Glycerol-3-phosphate + CDP-1,2-dioctadec-11-enoylglycerol <-> CMP + Phosphatidylglycerophosphate dioctadec-11-enoyl in the cytosol. Phosphatidylglycerol synthase (n-C18:1) (EC 2.7.8.5), no gene assigned.
- H2O + Phosphatidylglycerophosphate dioctadec-11-enoyl -> Phosphate + H+ + Phosphatidylglycerol dioctadec-11-enoyl in the cytosol. phosphatidylglycerol phosphate phosphatase (n-C18:1) (EC 3.1.3.27), no gene assigned.
- L-Serine + CDP-1,2-dioctadec-11-enoylglycerol -> CMP + H+ + phosphatidylserine dioctadec-11-enoyl in the cytosol. Phosphatidylserine syntase (n-C18:1) (EC 2.7.8.8), no gene assigned.
- 2 H+ + phosphatidylserine dioctadec-11-enoyl <-> CO2 + phosphatidylethanolamine dioctadec-11-enoyl in the cytosol. Phosphatidylserine decarboxylase (n-C18:1) (EC 4.1.1.65), no gene assigned.
- CTP + flavodoxin (reduced) <-> H2O + dCTP + flavodoxin (oxidized) in the cytosol. ribonucleoside-triphosphate reductase (CTP) (flavodoxin), no gene assigned.
- NADPH + H+ + flavodoxin (oxidized) <-> NADP + flavodoxin (reduced) in the cytosol. flavodoxin reductase (NADPH) (EC 1.18.1.2), no gene assigned.
- ATP + flavodoxin (reduced) <-> H2O + dATP + flavodoxin (oxidized) in the cytosol. ribonucleoside-triphosphate reductase (ATP) (flavodoxin), no gene assigned.
- H+ + dATP + 3-Phosphoglycerate <-> dADP + 1,3-Bisphospho-D-glycerate in the cytosol. rxn90003 (EC 2.7.2.3), no gene assigned.
- H+ + 3-Phosphoglycerate + dGTP <-> 1,3-Bisphospho-D-glycerate + dGDP in the cytosol. rxn90002 (EC 2.7.2.3), no gene assigned.
- CTP + Mevalonic acid -> CDP + 5-phosphomevalonate in the cytosol. mevalonate kinase (ctp) (EC 2.7.1.36), no gene assigned.
- CTP + L-Cysteine + 4-phosphopantothenate -> Phosphate + H+ + CDP + (R)-4'-Phosphopantothenoyl-L-cysteine in the cytosol. phosphopantothenate-cysteine ligase (EC 6.3.2.5), no gene assigned.
- CTP + 1,2-diisoheptadecanoyl-sn-glycerol 3-phosphate <-> PPi + CDP-1,2-diisoheptadecanoylglycerol in the cytosol. isoheptadecanoyl-phosphatidate cytidylyltransferase (EC 2.7.7.41), no gene assigned.
- L-Serine + CDP-1,2-diisoheptadecanoylglycerol -> CMP + H+ + Diisoheptadecanoylphosphatidylserine in the cytosol. isoheptadecanoyl-CDPdiacylglycerol-serine O-phosphatidyltransferase (EC 2.7.8.8), no gene assigned.
- Glycerol-3-phosphate + CDP-1,2-diisoheptadecanoylglycerol -> CMP + Diisoheptadecanoylphosphatidylglycerophosphate in the cytosol. isoheptadecanoyl-CDPdiacylglycerol:sn-glycerol-3-phosphate 3-phosphatidyltransferase (EC 2.7.8.5), no gene assigned.
- H2O + Diisoheptadecanoylphosphatidylglycerophosphate -> Phosphate + H+ + Diisoheptadecanoylphosphatidylglycerol in the cytosol. isoheptadecanoyl-Phosphatidylglycerophosphate phosphohydrolase (EC 3.1.3.27), no gene assigned.
- CTP + 1,2-dianteisoheptadecanoyl-sn-glycerol 3-phosphate <-> PPi + CDP-1,2-dianteisoheptadecanoylglycerol in the cytosol. anteisoheptadecanoyl-phosphatidate cytidylyltransferase (EC 2.7.7.41), no gene assigned.
- L-Serine + CDP-1,2-dianteisoheptadecanoylglycerol -> CMP + H+ + Dianteisoheptadecanoylphosphatidylserine in the cytosol. anteisoheptadecanoyl-CDPdiacylglycerol-serine O-phosphatidyltransferase (EC 2.7.8.8), no gene assigned.
- Glycerol-3-phosphate + CDP-1,2-dianteisoheptadecanoylglycerol -> CMP + Dianteisoheptadecanoylphosphatidylglycerophosphate in the cytosol. anteisoheptadecanoyl-CDPdiacylglycerol:sn-glycerol-3-phosphate 3-phosphatidyltransferase (EC 2.7.8.5), no gene assigned.
- H2O + Dianteisoheptadecanoylphosphatidylglycerophosphate -> Phosphate + H+ + Dianteisoheptadecanoylphosphatidylglycerol in the cytosol. anteisoheptadecanoyl-Phosphatidylglycerophosphate phosphohydrolase (EC 3.1.3.27), no gene assigned.
- CTP + 1,2-diisotetradecanoyl-sn-glycerol 3-phosphate <-> PPi + CDP-1,2-diisotetradecanoylglycerol in the cytosol. isotetradecanoyl-phosphatidate cytidylyltransferase (EC 2.7.7.41), no gene assigned.
- L-Serine + CDP-1,2-diisotetradecanoylglycerol -> CMP + H+ + Diisotetradecanoylphosphatidylserine in the cytosol. isotetradecanoyl-CDPdiacylglycerol-serine O-phosphatidyltransferase (EC 2.7.8.8), no gene assigned.
- Glycerol-3-phosphate + CDP-1,2-diisotetradecanoylglycerol -> CMP + Diisotetradecanoylphosphatidylglycerophosphate in the cytosol. isotetradecanoyl-CDPdiacylglycerol:sn-glycerol-3-phosphate 3-phosphatidyltransferase (EC 2.7.8.5), no gene assigned.
- H2O + Diisotetradecanoylphosphatidylglycerophosphate -> Phosphate + H+ + Diisotetradecanoylphosphatidylglycerol in the cytosol. isotetradecanoyl-Phosphatidylglycerophosphate phosphohydrolase (EC 3.1.3.27), no gene assigned.
- CTP + 1,2-diisopentadecanoyl-sn-glycerol 3-phosphate <-> PPi + CDP-1,2-diisopentadecanoylglycerol in the cytosol. isopentadecanoyl-phosphatidate cytidylyltransferase (EC 2.7.7.41), no gene assigned.
- L-Serine + CDP-1,2-diisopentadecanoylglycerol -> CMP + H+ + Diisopentadecanoylphosphatidylserine in the cytosol. isopentadecanoyl-CDPdiacylglycerol-serine O-phosphatidyltransferase (EC 2.7.8.8), no gene assigned.
- Glycerol-3-phosphate + CDP-1,2-diisopentadecanoylglycerol -> CMP + Diisopentadecanoylphosphatidylglycerophosphate in the cytosol. isopentadecanoyl-CDPdiacylglycerol:sn-glycerol-3-phosphate 3-phosphatidyltransferase (EC 2.7.8.5), no gene assigned.
- H2O + Diisopentadecanoylphosphatidylglycerophosphate -> Phosphate + H+ + Diisopentadecanoylphosphatidylglycerol in the cytosol. isopentadecanoyl-Phosphatidylglycerophosphate phosphohydrolase (EC 3.1.3.27), no gene assigned.
- CTP + 1,2-dianteisopentadecanoyl-sn-glycerol 3-phosphate <-> PPi + CDP-1,2-dianteisopentadecanoylglycerol in the cytosol. anteisopentadecanoyl-phosphatidate cytidylyltransferase (EC 2.7.7.41), no gene assigned.
- L-Serine + CDP-1,2-dianteisopentadecanoylglycerol -> CMP + H+ + Dianteisopentadecanoylphosphatidylserine in the cytosol. anteisopentadecanoyl-CDPdiacylglycerol-serine O-phosphatidyltransferase (EC 2.7.8.8), no gene assigned.
- Glycerol-3-phosphate + CDP-1,2-dianteisopentadecanoylglycerol -> CMP + Dianteisopentadecanoylphosphatidylglycerophosphate in the cytosol. anteisopentadecanoyl-CDPdiacylglycerol:sn-glycerol-3-phosphate 3-phosphatidyltransferase (EC 2.7.8.5), no gene assigned.
- H2O + Dianteisopentadecanoylphosphatidylglycerophosphate -> Phosphate + H+ + Dianteisopentadecanoylphosphatidylglycerol in the cytosol. anteisopentadecanoyl-Phosphatidylglycerophosphate phosphohydrolase (EC 3.1.3.27), no gene assigned.
- CTP + 1,2-diisohexadecanoyl-sn-glycerol 3-phosphate <-> PPi + CDP-1,2-diisohexadecanoylglycerol in the cytosol. isohexadecanoyl-phosphatidate cytidylyltransferase (EC 2.7.7.41), no gene assigned.
- L-Serine + CDP-1,2-diisohexadecanoylglycerol -> CMP + H+ + Diisohexadecanoylphosphatidylserine in the cytosol. isohexadecanoyl-CDPdiacylglycerol-serine O-phosphatidyltransferase (EC 2.7.8.8), no gene assigned.
- Glycerol-3-phosphate + CDP-1,2-diisohexadecanoylglycerol -> CMP + Diisohexadecanoylphosphatidylglycerophosphate in the cytosol. isohexadecanoyl-CDPdiacylglycerol:sn-glycerol-3-phosphate 3-phosphatidyltransferase (EC 2.7.8.5), no gene assigned.
- H2O + Diisohexadecanoylphosphatidylglycerophosphate -> Phosphate + H+ + Diisohexadecanoylphosphatidylglycerol in the cytosol. isohexadecanoyl-Phosphatidylglycerophosphate phosphohydrolase (EC 3.1.3.27), no gene assigned.
- 2-Oxobutyrate + 2-Hydroxyethyl-ThPP -> TPP + 2-Aceto-2-hydroxybutanoate in the cytosol. (S)-2-Aceto-2-hydroxybutanoate pyruvate-lyase (carboxylating) (EC 2.2.1.6), no gene assigned.
- TPP + D-Xylulose5-phosphate <-> Glyceraldehyde3-phosphate + 2-(1,2-Dihydroxyethyl)-TPP in the cytosol. D-xylulose-5-phosphate:thiamin diphosphate (EC 2.2.1.1, 2.2.1.3), no gene assigned.
- TPP + Sedoheptulose7-phosphate <-> ribose-5-phosphate + 2-(1,2-Dihydroxyethyl)-TPP in the cytosol. D-Sedoheptulose-7-phosphate:thiamin diphosphate (EC 2.2.1.1), no gene assigned.
- 2 H2O + TPP -> 2 Phosphate + 2 H+ + Thiamin in the cytosol. thiamin diphosphatase, extracellular (EC 3.1.3.2), no gene assigned.
- H2O + Taurodeoxycholate <-> Taurine + Deoxycholate in the cytosol. Taurodeoxycholate amidohydrolase (EC 3.5.1.24), no gene assigned.
- ATP + D-Fructose -> ADP + D-fructose-6-phosphate in the cytosol. ATP:D-fructose 6-phosphotransferase (EC 2.7.1.1, 2.7.1.4), no gene assigned.
- PPi + D-fructose-6-phosphate -> Phosphate + H+ + D-fructose-1,6-bisphosphate in the cytosol. Pyrophosphate:D-fructose-6-phosphate 1-phosphotransferase (EC 2.7.1.90), no gene assigned.
- D-glucose-6-phosphate <-> D-fructose-6-phosphate in the cytosol. D-Glucose-6-phosphate ketol-isomerase (EC 5.3.1.9), no gene assigned.
- D-mannose-6-phosphate <-> D-fructose-6-phosphate in the cytosol. D-Mannose-6-phosphate ketol-isomerase (EC 5.3.1.8), no gene assigned.
- NADP + trans-1,2-Dihydrobenzene-1,2-diol -> NADPH + H+ + Catechol in the cytosol. trans-1,2-dihydrobenzene-1,2-diol:NADP+ oxidoreductase (EC 1.3.1.20), no gene assigned.
- Inositol 1-phosphate <-> D-glucose-6-phosphate in the cytosol. 1L-myo-Inositol-1-phosphate lyase (isomerizing) (EC 5.5.1.4), no gene assigned.
- H2O + Glycerophosphodiester -> Alcohol + Glycerol-3-phosphate in the cytosol. Glycerophosphodiester glycerophosphohydrolase (EC 3.1.4.46), no gene assigned.
- H2O + Alcohol + R-S-S-R -> 2 RSH + ROOH in the cytosol. thiol-containing-reductant:hydroperoxide oxidoreductase (EC 1.11.1.15), no gene assigned.
- 2 RSH + ROOH <-> H2O + ROH + R-S-S-R in the cytosol. thiol-containing-reductant:hydroperoxide oxidoreductase (EC 1.11.1.15), no gene assigned.
- Glycerol-3-phosphate + 0.1 Palmitoyl-CoA + 0.03 strcoa + 0.03 Myristoyl-CoA + 0.07 fa11coa + 0.17 fa12coa + 0.01 fa1coa + 0.2 fa3coa + 0.34 fa4coa + 0.05 fa6coa <-> CoA + 0.01 1ag3p_BS in the cytosol. G3POA_BS (EC 2.3.1.15), no gene assigned.
- Glycerol-3-phosphate + 0.1 Palmitoyl-CoA + 0.03 strcoa + 0.03 Myristoyl-CoA + 0.07 Iso-C17:0 CoA + 0.17 Anteiso-C17:0 CoA + 0.01 Iso-C14:0 CoA + 0.2 Iso-C15:0 CoA + 0.34 Anteiso-C15:0 CoA + 0.05 Iso-C16:0 CoA <-> CoA + 0.01 1ag3p_BS in the cytosol. glycerol-3-phosphate O-acyltransferase (EC 2.3.1.15), no gene assigned.
- Glycerol-3-phosphate + Dodecanoyl-ACP -> ACP + 1-dodecanoyl-sn-glycerol 3-phosphate in the cytosol. glycerol-3-phosphate acyltransferase (C12:0) (EC 2.3.1.15), no gene assigned.
- Tetradecenoyl-ACP + 1-tetradec-7-enoyl-sn-glycerol 3-phosphate <-> ACP + 1,2-ditetradec-7-enoyl-sn-glycerol 3-phosphate in the cytosol. 1-tetradec-7-enoyl-sn-glycerol 3-phosphate O-acyltransferase (n-C14:1) (EC 2.3.1.51), no gene assigned.
- Octadecenoyl-ACP + 1-octadec-11-enoyl-sn-glycerol 3-phosphate <-> ACP + 1,2-dioctadec-11-enoyl-sn-glycerol 3-phosphate in the cytosol. 1-octadec-7-enoyl-sn-glycerol 3-phosphate O-acyltransferase (n-C18:1) (EC 2.3.1.51), no gene assigned.
- Glycerol-3-phosphate + Tetradecenoyl-ACP <-> ACP + 1-tetradec-7-enoyl-sn-glycerol 3-phosphate in the cytosol. glycerol-3-phosphate acyltransferase (C14:1) (EC 2.3.1.15), no gene assigned.
- Glycerol-3-phosphate + Octadecenoyl-ACP <-> ACP + 1-octadec-11-enoyl-sn-glycerol 3-phosphate in the cytosol. glycerol-3-phosphate acyltransferase (C18:1) (EC 2.3.1.15), no gene assigned.
- H2O + 1-octadec-11-enoyl-sn-glycerol 3-phosphate -> H+ + Glycerol-3-phosphate + octadecenoate in the cytosol. Lysophospholipase L1 (2-acylglycerophosphotidate, n-C18:1) (periplasm) (EC 3.1.1.5), no gene assigned.
- Glycerol-3-phosphate + Myristoyl-ACP -> ACP + 1-tetradecanoyl-sn-glycerol 3-phosphate in the cytosol. glycerol-3-phosphate acyltransferase (C14:0) (EC 2.3.1.15), no gene assigned.
- Myristoyl-ACP + 1-tetradecanoyl-sn-glycerol 3-phosphate -> ACP + 1,2-ditetradecanoyl-sn-glycerol 3-phosphate in the cytosol. 1-tetradecanoyl-sn-glycerol 3-phosphate O-acyltransferase (n-C14:0) (EC 2.3.1.51), no gene assigned.